Phospholipid metabolism in Bifidobacterium tibiigranuli

Class: Lipid metabolism. Proteins placed by automatic annotation (unreviewed entries).

Other members. Genes: DDE84_10665 (A0A5N6RZ80), pgsA (DDE84_05845, A0A5N6S3B7)
